Pantothenate and CoA biosynthesis - Xanthomonas sp. SS
KEGG pathway xas00770
Organism: Xanthomonas sp. SS (Prokaryotes > Bacteria > other Gammaproteobacteria > Xanthomonas)
The steps and any description are KEGG's general ones. This genome's genes are matched to them by orthology.
Class: Metabolism > Metabolism of cofactors and vitamins

[Pantothenate biosynthesis, valine/L-aspartate => pantothenate (module M00119, complete in this genome)]
1. L-Valine <=> 3-Methyl-2-oxobutanoic acid. L-Valine + 2-Oxoglutarate <=> 3-Methyl-2-oxobutanoic acid + L-Glutamate (R01214, EC 2.6.1.42). Catalysed by branched-chain amino acid aminotransferase: HEP74_03241.
2. 3-Methyl-2-oxobutanoic acid => 2-Dehydropantoate. 5,10-Methylenetetrahydrofolate + 3-Methyl-2-oxobutanoic acid + H2O <=> Tetrahydrofolate + 2-Dehydropantoate (R01226, EC 2.1.2.11). Catalysed by 3-methyl-2-oxobutanoate hydroxymethyltransferase: HEP74_02304.
3. 2-Dehydropantoate <=> (R)-Pantoate. (R)-Pantoate + NADP+ <=> 2-Dehydropantoate + NADPH + H+ (R02472, EC 1.1.1.169). Catalysed by 2-dehydropantoate 2-reductase: HEP74_00325.
4. New starting compound: L-Aspartate => beta-Alanine. L-Aspartate <=> beta-Alanine + CO2 (R00489, EC 4.1.1.11). Catalysed by aspartate 1-decarboxylase: HEP74_02302.
5. (R)-Pantoate + beta-Alanine => Pantothenate. ATP + (R)-Pantoate + beta-Alanine <=> AMP + Diphosphate + Pantothenate (R02473, EC 6.3.2.1). Catalysed by pantoate--beta-alanine ligase: HEP74_02303.

[Coenzyme A biosynthesis, pantothenate => CoA (module M00120, complete in this genome)]
1. Pantothenate => D-4'-Phosphopantothenate. ATP + Pantothenate <=> ADP + D-4'-Phosphopantothenate (R03018, EC 2.7.1.33). Catalysed by type III pantothenate kinase: HEP74_03986.
2. D-4'-Phosphopantothenate => (R)-4'-Phosphopantothenoyl-L-cysteine. CTP + D-4'-Phosphopantothenate + L-Cysteine <=> CMP + Diphosphate + (R)-4'-Phosphopantothenoyl-L-cysteine (R04231, EC 6.3.2.5). Catalysed by phosphopantothenoylcysteine decarboxylase / phosphopantothenate---cysteine ligase: HEP74_00459.
3. (R)-4'-Phosphopantothenoyl-L-cysteine => Pantetheine 4'-phosphate. (R)-4'-Phosphopantothenoyl-L-cysteine <=> Pantetheine 4'-phosphate + CO2 (R03269, EC 4.1.1.36). Catalysed by phosphopantothenoylcysteine decarboxylase / phosphopantothenate---cysteine ligase: HEP74_00459.
4. Pantetheine 4'-phosphate <=> Dephospho-CoA. ATP + Pantetheine 4'-phosphate <=> Diphosphate + Dephospho-CoA (R03035, EC 2.7.7.3). Catalysed by pantetheine-phosphate adenylyltransferase: HEP74_02560.
5. Dephospho-CoA => CoA. ATP + Dephospho-CoA <=> ADP + CoA (R00130, EC 2.7.1.24). Catalysed by dephospho-CoA kinase: HEP74_01035.

[Further reactions]
* Pantetheine 4'-phosphate <=> Dephospho-CoA. Dephospho-CoA + H2O <=> Pantetheine 4'-phosphate + AMP (R03036, EC 3.6.1.9). Catalysed by nucleoside triphosphate diphosphatase: HEP74_01204.
* CoA + Apo-[acyl-carrier protein] => Acyl-carrier protein + Adenosine 3',5'-bisphosphate. CoA + Apo-[acyl-carrier protein] <=> Adenosine 3',5'-bisphosphate + Acyl-carrier protein (R01625, EC 2.7.8.-). Catalysed by 4'-phosphopantetheinyl transferase: HEP74_04169.
* Pyruvate => (S)-2-Acetolactate. (S)-2-Acetolactate + CO2 <=> 2 Pyruvate (R00226, EC 2.2.1.6). Catalysed by acetolactate synthase I/II/III large subunit: HEP74_00829; acetolactate synthase II small subunit: HEP74_00828.
* (S)-2-Acetolactate => (R)-2,3-Dihydroxy-3-methylbutanoate. (R)-2,3-Dihydroxy-3-methylbutanoate + NADP+ <=> (S)-2-Acetolactate + NADPH + H+ (R04439, EC 1.1.1.86). Catalysed by ketol-acid reductoisomerase: HEP74_00830.
* (R)-2,3-Dihydroxy-3-methylbutanoate => 3-Methyl-2-oxobutanoic acid. (R)-2,3-Dihydroxy-3-methylbutanoate <=> 3-Methyl-2-oxobutanoic acid + H2O (R04441, EC 4.2.1.9). Catalysed by dihydroxy-acid dehydratase: ilvD (HEP74_00398).
* Pantetheine => Pantetheine 4'-phosphate. ATP + Pantetheine <=> ADP + Pantetheine 4'-phosphate (R02971, EC 2.7.1.33). Catalysed by type III pantothenate kinase: HEP74_03986.
* N-((R)-Pantothenoyl)-L-cysteine => (R)-4'-Phosphopantothenoyl-L-cysteine. ATP + N-((R)-Pantothenoyl)-L-cysteine <=> ADP + (R)-4'-Phosphopantothenoyl-L-cysteine (R04391, EC 2.7.1.33). Catalysed by type III pantothenate kinase: HEP74_03986.

[Modules complete in this genome]
* Valine/isoleucine biosynthesis, pyruvate => valine / 2-oxobutanoate => isoleucine (M00019)
* Pantothenate biosynthesis, valine/L-aspartate => pantothenate (M00119)
* Coenzyme A biosynthesis, pantothenate => CoA (M00120)
